A KEGG organism pathway
Organism: Chitinimonas arctica (Prokaryotes > Bacteria > Betaproteobacteria > Chitinimonas)
The steps and any description are KEGG's general ones. This genome's genes are matched to them by orthology.

Reactions:
L-Tryptophan => L-Formylkynurenine. L-Tryptophan + Oxygen <=> L-Formylkynurenine (R00678, EC 1.13.11.11). Catalysed by tryptophan 2,3-dioxygenase: FNU76_21740.
3-Hydroxy-L-kynurenine => 3-Hydroxyanthranilate. 3-Hydroxy-L-kynurenine + H2O <=> 3-Hydroxyanthranilate + L-Alanine (R02668, EC 3.7.1.3). Catalysed by kynureninase: FNU76_21755.
5-Hydroxy-L-tryptophan => Serotonin. 5-Hydroxy-L-tryptophan <=> Serotonin + CO2 (R02701, EC 4.1.1.28). Catalysed by aromatic-L-amino-acid/L-tryptophan decarboxylase: FNU76_12475.
L-Tryptophan => Tryptamine. L-Tryptophan <=> Tryptamine + CO2 (R00685, EC 4.1.1.105, 4.1.1.28). Catalysed by aromatic-L-amino-acid/L-tryptophan decarboxylase: FNU76_12475.
3-Hydroxyanthranilate => Cinnavalininate. 2 3-Hydroxyanthranilate + 4 Oxygen <=> Cinnavalininate + 2 Superoxide + 2 Hydrogen peroxide + 2 H+ (R02670, EC 1.11.1.6). Catalysed by catalase: FNU76_03930.
Indole-3-acetaldehyde => Indole-3-acetate. Indole-3-acetaldehyde + NAD+ + H2O <=> Indole-3-acetate + NADH + H+ (R02678, EC 1.2.1.3). Catalysed by aldehyde dehydrogenase (NAD+): FNU76_16185.
(Indol-3-yl)acetamide => Indole-3-acetate. (Indol-3-yl)acetamide + H2O <=> Indole-3-acetate + Ammonia (R03096, EC 3.5.1.4). Catalysed by amidase: FNU76_23710.
L-Formylkynurenine => Formylanthranilate. L-Formylkynurenine + H2O <=> Formylanthranilate + L-Alanine (R03936, EC 3.7.1.3). Catalysed by kynureninase: FNU76_21755.
L-Kynurenine => Anthranilate. L-Kynurenine + H2O <=> Anthranilate + L-Alanine (R00987, EC 3.7.1.3). Catalysed by kynureninase: FNU76_21755.
2-Oxoadipate => Glutaryl-CoA. 2-Oxoadipate + CoA + NAD+ <=> Glutaryl-CoA + CO2 + NADH + H+ (R01933, EC 1.2.1.-). Catalysed by dihydrolipoyl dehydrogenase: lpdA (FNU76_20845), lpdA (FNU76_23425); 2-oxoglutarate dehydrogenase E2 component (dihydrolipoamide succinyltransferase): odhB (FNU76_20840).
Glutaryl-CoA => Crotonoyl-CoA. Glutaryl-CoA + Electron-transferring flavoprotein <=> Crotonoyl-CoA + Reduced electron-transferring flavoprotein + CO2 (R02488, EC 1.3.8.6). Catalysed by glutaryl-CoA dehydrogenase: FNU76_07045.
Crotonoyl-CoA => (S)-3-Hydroxybutanoyl-CoA. (S)-3-Hydroxybutanoyl-CoA <=> Crotonoyl-CoA + H2O (R03026, EC 4.2.1.17). Catalysed by 3-hydroxyacyl-CoA dehydrogenase / enoyl-CoA hydratase / 3-hydroxybutyryl-CoA epimerase: FNU76_07380.
(S)-3-Hydroxybutanoyl-CoA => Acetoacetyl-CoA. (S)-3-Hydroxybutanoyl-CoA + NAD+ <=> Acetoacetyl-CoA + NADH + H+ (R01975, EC 1.1.1.35). Catalysed by 3-hydroxyacyl-CoA dehydrogenase / enoyl-CoA hydratase / 3-hydroxybutyryl-CoA epimerase: FNU76_07380.
Acetoacetyl-CoA => Acetyl-CoA. 2 Acetyl-CoA <=> CoA + Acetoacetyl-CoA (R00238, EC 2.3.1.9). Catalysed by acetyl-CoA C-acetyltransferase: FNU76_05675, FNU76_07385, FNU76_11190, FNU76_17735.
5-Hydroxykynurenine => 5-Hydroxykynurenamine. 5-Hydroxykynurenamine + CO2 <=> 5-Hydroxykynurenine (R04909, EC 4.1.1.28). Catalysed by aromatic-L-amino-acid/L-tryptophan decarboxylase: FNU76_12475.
5-Hydroxyindoleacetaldehyde => 5-Hydroxyindoleacetate. 5-Hydroxyindoleacetaldehyde + NAD+ + H2O <=> 5-Hydroxyindoleacetate + H+ + NADH (R04903, EC 1.2.1.3). Catalysed by aldehyde dehydrogenase (NAD+): FNU76_16185.

The pathway described above: Tryptophan metabolism - Chitinimonas arctica
KEGG pathway cari00380
Class: Metabolism > Amino acid metabolism
